Organism: Lucilia cuprina. Proteins placed by automatic annotation (unreviewed entries).

Sub-pathway: (S)-lactate from pyruvate
Step 1 of 1: L-lactate dehydrogenase (EC 1.1.1.27). Genes: FF38_00001 (A0A0L0CPC7)
  (S)-lactate + NAD(+) = pyruvate + NADH + H(+) [RHEA:23444]

Pathway: pyruvate fermentation to lactate (fermentation) in Lucilia cuprina.
